Organism: Tripterygium wilfordii
Source: MapMan bin assignment (PLAZA 5.0)

Genes assigned to this bin (1):
- TWI79G0152

MapMan bin: RNA processing > RNA modification > N6-threonylcarbamoylation > KEOPS/EKC threonylcarbamoyl-AMP synthase complex > component CGI121
Identifier: 16.5.2.2.3
Parent bin: RNA processing > RNA modification > N6-threonylcarbamoylation > KEOPS/EKC threonylcarbamoyl-AMP synthase complex
